A KEGG organism pathway
Organism: Runella slithyformis (Prokaryotes > Bacteria > Bacteroidota > Runella)
The steps and any description are KEGG's general ones. This genome's genes are matched to them by orthology.

Interactions and regulation (reference wiring, genes placed by orthology)
Key: -> activation, -| inhibition, => induced expression, =| repressed expression, --- binding, -+- dissociation, ..> indirect effect, -/- lost interaction, ... state change.
D-Ribose -> Runsl_3641 [rbsB]

Genes
Runsl_3641: ABC-type transporter, integral membrane subunit [K10439]
Runsl_2600: CheB methylesterase [K03412; EC 3.1.1.61, 3.5.1.44]
Runsl_3113: CheB methylesterase [K03412; EC 3.1.1.61, 3.5.1.44]
Runsl_3393: CheB methylesterase [K03412; EC 3.1.1.61, 3.5.1.44]
Runsl_2599: signal transduction histidine kinase with CheB and CheR activity [K13924; EC 2.1.1.80, 3.1.1.61]
Runsl_3112: MCP methyltransferase, CheR-type [K00575; EC 2.1.1.80]
Runsl_3392: MCP methyltransferase, CheR-type [K00575; EC 2.1.1.80]

The pathway described above: Bacterial chemotaxis - Runella slithyformis
KEGG pathway rsi02030
Class: Cellular Processes > Cell motility

Chemotaxis is the process by which cells sense chemical gradients in their environment and then move towards more favorable conditions. In chemotaxis, events at the receptors control autophosphorylation of the CheA histidine kinase, and the phosphohistidine is the substrate for the response regulator CheY, which catalyzes the transfer of the phosphoryl group to a conserved aspartate. The resulting CheY-P can interact with the switch mechanism in the motor. This interaction causes a change in behavior, such as in direction or speed of rotation of flagella.
